DNA replication in Eikenella longinqua

Class: Genetic information processing. Proteins placed by automatic annotation (unreviewed entries).

Member: ribonucleoside-diphosphate reductase (EC 1.17.4.1). Genes: A7P95_08290 (A0A1A9RVX0)
  a 2'-deoxyribonucleoside 5'-diphosphate + [thioredoxin]-disulfide + H2O = a ribonucleoside 5'-diphosphate + [thioredoxin]-dithiol [RHEA:23252]
Other members. Genes: A7P95_08295 (A0A1A9RUM4)
